# Coenzyme metabolism > tetrahydrofolate metabolism > tetrahydrofolate (THF) interconversions > 5,10-methylene-THF reductase

Organism: Elaeis guineensis
Source: MapMan bin assignment (PLAZA 5.0)

Genes assigned to this bin (2):
- p5.00_sc00003_p0374
- p5.00_sc00018_p0041

Identifier: 7.5.7.4
Parent bin: Coenzyme metabolism > tetrahydrofolate metabolism > tetrahydrofolate (THF) interconversions
